Pathway: Ubiquitin mediated proteolysis - Bactrocera dorsalis (oriental fruit fly)
KEGG pathway bdr04120
Organism: Bactrocera dorsalis (oriental fruit fly) (Eukaryotes > Animals > Insects > Diptera)
Derived from the reference map by orthology, which does not show that the pathway is active here.
Class: Genetic Information Processing > Folding, sorting and degradation

Protein ubiquitination plays an important role in eukaryotic cellular processes. It mainly functions as a signal for 26S proteasome dependent protein degradation. The addition of ubiquitin to proteins being degraded is performed by a reaction cascade consisting of three enzymes, named E1 (ubiquitin activating enzyme), E2 (ubiquitin conjugating enzyme), and E3 (ubiquitin ligase). Each E3 has specificity to its substrate, or proteins to be targeted by ubiquitination. Many E3s are discovered in eukaryotes and they are classified into four types: HECT type, U-box type, single RING-finger type, and multi-subunit RING-finger type. Multi-subunit RING-finger E3s are exemplified by cullin-Rbx E3s and APC/C. They consist of a RING-finger-containing subunit (RBX1 or RBX2) that functions to bind E2s, a scaffold-like cullin molecule, adaptor proteins, and a target recognizing subunit that binds substrates.

Genes:
- RpL40 (105230763): ubiquitin-60S ribosomal protein L40 [K02927]
- RpS27A (105230070): ubiquitin-40S ribosomal protein S27a [K02977]
- Uba1 (105233533): ubiquitin-like modifier-activating enzyme 1 [K03178; EC 6.2.1.45]
- Aos1 (105230860): SUMO-activating enzyme subunit 1 [K10684; EC 6.2.1.45]
- Uba2 (105222458): SUMO-activating enzyme subunit 2 [K10685; EC 6.2.1.45]
- Uba3 (105233088): nedd8-activating enzyme E1 catalytic subunit [K10686; EC 6.2.1.64]
- Ubc6 (105226616): ubiquitin-conjugating enzyme E2-17 kDa isoform X2 [K10573; EC 2.3.2.23]
- vih (105225285): ubiquitin-conjugating enzyme E2 C [K06688; EC 2.3.2.23]
- eff (105234234): ubiquitin-conjugating enzyme E2-17 kDa [K06689; EC 2.3.2.23]
- Ubc2 (105230175): ubiquitin-conjugating enzyme E2 E1 isoform X1 [K20217; EC 2.3.2.23]
- Ube2g1 (105231136): ubiquitin-conjugating enzyme E2 G1 isoform X4 [K10575; EC 2.3.2.23]
- Ubc7 (105228809): ubiquitin-conjugating enzyme E2 G2 [K04555; EC 2.3.2.23]
- UbcE2H (105224135): ubiquitin-conjugating enzyme E2 H [K10576; EC 2.3.2.23]
- lwr (105222014): SUMO-conjugating enzyme UBC9-B [K10577]
- 105233768: ubiquitin-conjugating enzyme E2 J2 [K04554; EC 2.3.2.23]
- 105233769: ubiquitin-conjugating enzyme E2 J2 [K04554; EC 2.3.2.23]
- Ubc4 (105225597): ubiquitin-conjugating enzyme E2-22 kDa [K04649; EC 2.3.2.23]
- Ubc10 (105227721): ubiquitin-conjugating enzyme E2-18 kDa [K04552; EC 2.3.2.23]
- UbcE2M (105228010): nedd8-conjugating enzyme UbcE2M [K10579; EC 2.3.2.34]
- ben (105229736): ubiquitin-conjugating enzyme E2 N [K10580; EC 2.3.2.23]
- 105226743: (E3-independent) E2 ubiquitin-conjugating enzyme UBE2O [K10581; EC 2.3.2.24]
- 105229226: ubiquitin-conjugating enzyme E2Q-like protein 1 [K10582; EC 2.3.2.23]
- 105222201: ubiquitin-conjugating enzyme E2 Q2 isoform X1 [K10582; EC 2.3.2.23]
- 105227357: ubiquitin-conjugating enzyme E2 R2 [K02207; EC 2.3.2.23]
- 105224979: ubiquitin-conjugating enzyme E2 S [K10583; EC 2.3.2.23]
- 105229661: ubiquitin-conjugating enzyme E2 W isoform X1 [K10688; EC 2.3.2.23, 2.3.2.25]
- Bruce (105227039): baculoviral IAP repeat-containing protein 6 isoform X1 [K10586; EC 2.3.2.23]
- Ube3a (105229459): ubiquitin-protein ligase E3A [K10587; EC 2.3.2.26]
- 105231373: ubiquitin-protein ligase E3B [K10588; EC 2.3.2.26]
- 105224707: ubiquitin-protein ligase E3C isoform X1 [K10589; EC 2.3.2.26]
- Smurf (105228176): E3 ubiquitin-protein ligase Smurf1 [K04678; EC 2.3.2.26]
- Su(dx) (105230772): E3 ubiquitin-protein ligase Su(dx) [K05633; EC 2.3.2.26]
- ctrip (105226598): uncharacterized protein LOC105226598 isoform X1 [K10590; EC 2.3.2.26]
- Nedd4 (105226493): E3 ubiquitin-protein ligase Nedd-4 isoform X1 [K10591; EC 2.3.2.26]
- HUWE1 (105233115): E3 ubiquitin-protein ligase HUWE1 [K10592; EC 2.3.2.26]
- hyd (105230161): E3 ubiquitin-protein ligase hyd isoform X1 [K10593; EC 2.3.2.26]
- HERC2 (105226122): probable E3 ubiquitin-protein ligase HERC2 [K10595; EC 2.3.2.26]
- Herc4 (105226491): probable E3 ubiquitin-protein ligase HERC4 [K10615; EC 2.3.2.26]
- Ube4A (105221772): ubiquitin conjugation factor E4 A [K10596; EC 2.3.2.27]
- Ube4B (105222370): ubiquitin conjugation factor E4 B [K10597; EC 2.3.2.27]
- STUB1 (105227919): E3 ubiquitin-protein ligase CHIP isoform X1 [K09561; EC 2.3.2.27]
- 105225476: RING-type E3 ubiquitin-protein ligase PPIL2 [K10598; EC 5.2.1.8]
- Prp19 (105229955): pre-mRNA-processing factor 19 [K10599; EC 2.3.2.27]
- 105231768: RING finger protein 37 [K10600; EC 2.3.2.27]
- 125780293: E3 ubiquitin-protein ligase CBL-B-B-like [K04707; EC 2.3.2.27]
- park (105225264): E3 ubiquitin-protein ligase parkin isoform X1 [K04556; EC 2.3.2.31]
- 105233714: E3 ubiquitin-protein ligase sina [K04506; EC 2.3.2.27]
- Traf6 (105232033): TNF receptor-associated factor 6 [K03175; EC 2.3.2.27]
- Diap2 (105226844): death-associated inhibitor of apoptosis 2 [K16060]
- Diap1 (105224487): death-associated inhibitor of apoptosis 1 [K16061]
- Su(var)2-10 (105222434): E3 SUMO-protein ligase PIAS2 isoform X1 [K04706; EC 2.3.2.-]
- sip3 (105223342): E3 ubiquitin-protein ligase HRD1 [K10601; EC 2.3.2.27]
- Fancl (105231847): E3 ubiquitin-protein ligase FANCL [K10606; EC 2.3.2.27]
- Roc1a (105233202): RING-box protein 1A [K03868; EC 2.3.2.32]
- 105225495: RING-box protein 1 [K03868; EC 2.3.2.32]
- Cul1 (105229136): cullin homolog 1 isoform X1 [K03347]
- SkpA (105233204): S-phase kinase-associated protein 1 [K03094]
- 125778321: uncharacterized protein LOC125778321 [K03094]
- 125778325: uncharacterized protein LOC125778325 [K03094]
- slmb (105231565): F-box/WD repeat-containing protein 11 [K03362]
- Skp2 (105224501): S-phase kinase-associated protein 2 isoform X1 [K03875]
- 125775275: F-box/WD repeat-containing protein 7-like [K10260]
- Cul2 (105222159): cullin-2 [K03870]
- EloC (105226876): elongin-C [K03872]
- EloB (105231879): elongin-B [K03873]
- Vhl (105227537): protein Vhl [K03871]
- Cul3 (105225992): cullin-3 isoform X1 [K03869]
- Keap1 (105225952): kelch-like ECH-associated protein 1B isoform X1 [K10456]
- RhoBTB (105227906): rho-related BTB domain-containing protein 1 isoform X1 [K07868]
- Cul4 (105229988): cullin-4A [K10609]
- pic (105234152): DNA damage-binding protein 1 [K10610]
- abo (105228685): DET1 homolog [K10571]
- Roc2 (105229485): RING-box protein 2 [K10611]
- Cul5 (105229586): cullin-5 [K10612]
- lmgA (105228490): anaphase-promoting complex subunit 11 [K03358]
- morula (105228065): anaphase-promoting complex subunit 2 isoform X1 [K03349]
- fzy (105225127): cell division cycle protein 20 homolog [K03363]
- fzr (105224943): fizzy-related protein homolog [K03364]
- shtd (105224132): anaphase-promoting complex subunit 1 [K03348]
- Cdc27 (105225160): cell division cycle protein 27 homolog [K03350]
- APC4 (105223702): anaphase-promoting complex subunit 4 [K03351]
- ida (105224700): anaphase-promoting complex subunit 5 [K03352]
- Cdc16 (105231890): cell division cycle protein 16 homolog [K03353]
- APC7 (105232014): anaphase-promoting complex subunit 7 [K03354]
- Cdc23 (105229311): cell division cycle protein 23 homolog [K03355]
- APC10 (105229405): anaphase-promoting complex subunit 10 [K03357]
- 105230699: anaphase-promoting complex subunit 13 [K12456]
- 105222560: anaphase-promoting complex subunit 15B [K25228]
